Lipopolysaccharide biosynthesis - Novosphingobium aromaticivorans
KEGG pathway nar00540
Organism: Novosphingobium aromaticivorans (Prokaryotes > Bacteria > Alphaproteobacteria > Novosphingobium)
The steps and any description are KEGG's general ones. This genome's genes are matched to them by orthology.
Class: Metabolism > Glycan biosynthesis and metabolism

Reactions:
D-Arabinose 5-phosphate => 3-Deoxy-D-manno-octulosonate 8-phosphate. 3-Deoxy-D-manno-octulosonate 8-phosphate + Orthophosphate <=> Phosphoenolpyruvate + D-Arabinose 5-phosphate + H2O (R03254, EC 2.5.1.55). Catalysed by 2-dehydro-3-deoxyphosphooctonate aldolase (KDO 8-P synthase): Saro_0726.
3-Deoxy-D-manno-octulosonate => CMP-3-deoxy-D-manno-octulosonate. CTP + 3-Deoxy-D-manno-octulosonate <=> Diphosphate + CMP-3-deoxy-D-manno-octulosonate (R03351, EC 2.7.7.38). Catalysed by 3-deoxy-manno-octulosonate cytidylyltransferase (CMP-KDO synthetase): Saro_1284.
D-Arabinose 5-phosphate <=> D-Ribulose 5-phosphate (R01530, EC 5.3.1.13). Catalysed by arabinose-5-phosphate isomerase: Saro_0727.
